starch biosynthesis in Chlorella ohadii
Subsystem of Chlorella Ohadii GEM (fayazsoleymani/c_ohadii_GEM), a genome-scale metabolic model of Chlorella ohadii. It holds 3 reactions and 7 genes.

- D-glucopyranose-6-phosphate -> alpha-D-glucopyranose 1-phosphate in the cytoplasm. phosphoglucomutase;alpha-phosphoglucomutase (EC 5.4.2.2), encoded by KAI7841900.1 and KAI7844144.1. KEGG R00959.
- alpha-D-glucopyranose 1-phosphate + H+ + ATP -> diphosphate + ADP-alpha-D-glucose in the cytoplasm. glucose 1-phosphate adenylyltransferase;ADP-glucose pyrophosphorylase;glucose-1-phosphate adenylyltransferase_cytoplasm (EC 2.7.7.27), encoded by KAI7839496.1 and KAI7842730.1 and KAI7843515.1. KEGG R00948.
- D-glucopyranose-6-phosphate -> 6-O-phosphonato-beta-D-fructofuranose in the cytoplasm. glucose-6-phosphate isomerase;phosphoglucose isomerase;phosphohexose isomerase;glucose 6-phosphate isomerase;Glucose-6-phosphate isomerase (EC 5.3.1.9), encoded by KAI7835527.1 and KAI7837397.1. KEGG R00771. Closed in the default model.

Genes: KAI7839496.1, KAI7842730.1, KAI7843515.1, KAI7841900.1, KAI7844144.1, KAI7835527.1, KAI7837397.1